Protoporphyrin-IX biosynthesis in Stereum hirsutum FP-91666 SS1

Class: Porphyrin-containing compound metabolism. Proteins placed by automatic annotation (unreviewed entries).

Other members. Genes: STEHIDRAFT_106206 (R7RX72), STEHIDRAFT_142959 (R7RXL7)
